# Pentose and glucuronate interconversions - Paraburkholderia caledonica
KEGG pathway pcj00040
Organism: Paraburkholderia caledonica (Prokaryotes > Bacteria > Betaproteobacteria > Paraburkholderia)
Derived from the reference map by orthology, which does not show that the pathway is active here.
Only part of this genome's gene assignments is listed here.
Class: Metabolism > Carbohydrate metabolism

## Reactions
* D-Glucuronate <=> L-Gulonate. L-Gulonate + NADP+ <=> D-Glucuronate + NADPH + H+ (R01481, EC 1.1.1.2). Catalysed by alcohol dehydrogenase (NADP+): CUJ87_05050.
* D-Glucose 1-phosphate => UDP-glucose. UTP + D-Glucose 1-phosphate <=> Diphosphate + UDP-glucose (R00289, EC 2.7.7.9). Catalysed by UTP--glucose-1-phosphate uridylyltransferase: galU (CUJ87_08045), galU (CUJ87_11870).
* D-Altronate => 2-Dehydro-3-deoxy-D-gluconate. D-Altronate <=> 2-Dehydro-3-deoxy-D-gluconate + H2O (R01540, EC 4.2.1.7). Catalysed by altronate dehydratase large subunit: CUJ87_27695.
* D-Xylose <=> D-Xylulose (R01432, EC 5.3.1.5). Catalysed by xylose isomerase: xylA (CUJ87_29530).
* 2-Dehydro-3-deoxy-D-gluconate <=> (4S)-4,6-Dihydroxy-2,5-dioxohexanoate. 2-Dehydro-3-deoxy-D-gluconate + NAD+ <=> (4S)-4,6-Dihydroxy-2,5-dioxohexanoate + NADH + H+ (R01542, EC 1.1.1.127). Catalysed by 2-dehydro-3-deoxy-D-gluconate 5-dehydrogenase: kduD (CUJ87_08780).
* D-Ribulose 5-phosphate <=> D-Xylulose 5-phosphate (R01529, EC 5.1.3.1). Catalysed by ribulose-phosphate 3-epimerase: CUJ87_15235, rpe (CUJ87_23465).
